Cell cycle organisation > mitosis and meiosis > meiotic recombination > DNA strand exchange > HOP2-MND1 presynaptic filament stabilization complex > component HOP2
Cucumis sativus L., MapMan bin assignment (PLAZA 5.0)

Identifier: 13.3.5.4.5.2
Parent bin: Cell cycle organisation > mitosis and meiosis > meiotic recombination > DNA strand exchange > HOP2-MND1 presynaptic filament stabilization complex

Genes assigned to this bin (1):
- CsaV3_5G034170
